One subsystem of KBase model GCF_000015305.1, a genome-scale metabolic model of Mycolicibacterium vanbaalenii PYR-1: 5 reactions and 8 genes.
The model file names no subsystems; reactions are grouped by the subsystem or pathway that their identifiers have in BiGG, VMH, KEGG or MetaCyc, so a group may be only a fragment of its pathway.

reaction | equation | compartment | EC | gene rule | PMID
ATP:D-fructose-1-phosphate 6-phosphotransferase | ATP + D-fructose-1-phosphate ⇌ ADP + H+ + D-fructose-1,6-bisphosphate | cytosol | 2.7.1.56 | MVAN_RS07045 and MVAN_RS20585 and MVAN_RS00505 | -
GDP-D-mannose:NAD+ 6-oxidoreductase | H2O + 2 NAD + GDP-mannose ⇌ 2 NADH + 3 H+ + GDP-D-mannuronate | cytosol | 1.1.1.132 | MVAN_RS08545 | -
D-Fructose 1-phosphate D-glyceraldehyde-3-phosphate-lyase | D-fructose-1-phosphate ⇌ Glycerone-phosphate + D-Glyceraldehyde | cytosol | 4.1.2.13 | MVAN_RS03390 | -
D-Glucitol:NAD+ 2-oxidoreductase | NAD + Sorbitol ⇌ NADH + H+ + D-Fructose | cytosol | 1.1.1.124, 1.1.1.138, 1.1.1.14 | MVAN_RS26500 and MVAN_RS28995 | -
D-Mannose 6-phosphate 1,6-phosphomutase | D-mannose-6-phosphate ⇌ D-Mannose1-phosphate | cytosol | 5.4.2.8 | MVAN_RS08740 | -

Subsystem: Fructose and mannose metabolism